TCA cycle in Streptomyces puniciscabiei TW1S1
Subsystem of EMBL GEMs Streptomyces puniciscabiei TW1S1, a genome-scale metabolic model of Streptomyces puniciscabiei TW1S1. It holds 4 reactions and 5 genes.
The model file names no subsystems; reactions are grouped by the subsystem or pathway that their identifiers have in BiGG, VMH, KEGG or MetaCyc, so a group may be only a fragment of its pathway.

1. 2-oxoglutarate synthase (rev), EC 1.2.7.3
   2-Oxoglutarate + CoA + H+ + Oxidized ferredoxin => CO2 + Succinyl-CoA + Reduced ferredoxin  (cytosol)

2. Pyruvate carboxylase, EC 6.4.1.1
   ATP + Bicarbonate + Pyruvate => ADP + H+ + Oxaloacetate + Phosphate  (cytosol)
   Genes: WP_069776844.1 or WP_069778294.1

3. Pyruvate dehydrogenase (dihydrolipoamide dehydrogenase) reversible, EC 1.8.1.4
   NAD+ + Dihydrolipoamide => H+ + NADH + Lipoamide  (cytosol)
   Genes: WP_069783403.1 or (WP_069776650.1 and WP_069779053.1)

4. Oxoglutarate dehydrogenase (lipoamide), EC 1.2.4.2
   2-Oxoglutarate + H+ + Lipoamide <=> CO2 + S Succinyldihydrolipoamide  (cytosol)

Genes: WP_069776844.1, WP_069778294.1, WP_069783403.1, WP_069776650.1, WP_069779053.1